Organism: Rippkaea orientalis PCC 8801. Proteins placed by automatic annotation (unreviewed entries).

Sub-pathway: D-glyceraldehyde 3-phosphate and glycerone phosphate from D-glucose
Step 3 of 4: 6-phosphofructokinase (EC 2.7.1.11). Genes: pfkA (PCC8801_3930, B7K548)
  beta-D-fructose 6-phosphate + ATP = beta-D-fructose 1,6-bisphosphate + ADP + H(+) [RHEA:16109]
Step 4 of 4: fructose-bisphosphate aldolase (EC 4.1.2.13). Genes: PCC8801_0967 (B7JZV0)
  beta-D-fructose 1,6-bisphosphate = D-glyceraldehyde 3-phosphate + dihydroxyacetone phosphate [RHEA:14729]

Sub-pathway: D-glyceraldehyde 3-phosphate from glycerone phosphate
Step 1 of 1: triose-phosphate isomerase (EC 5.3.1.1). Genes: tpiA (PCC8801_3615, B7K1N5)
  D-glyceraldehyde 3-phosphate = dihydroxyacetone phosphate [RHEA:18585]

Sub-pathway: pyruvate from D-glyceraldehyde 3-phosphate
Step 5 of 5: pyruvate kinase (EC 2.7.1.40). Genes: PCC8801_2254 (B7K180), PCC8801_2582 (B7K4T2)
  pyruvate + ATP = phosphoenolpyruvate + ADP + H(+) [RHEA:18157]

Not placed at a step:
Other members. Genes: PCC8801_0191 (B7K1Y8)

Pathway: glycolysis (carbohydrate degradation) in Rippkaea orientalis PCC 8801.
